A KEGG organism pathway
Organism: Neomonachus schauinslandi (Hawaiian monk seal) (Eukaryotes > Animals > Mammals > Carnivora)
The steps and any description are KEGG's general ones. This genome's genes are matched to them by orthology.

[Genes]
* CDK7 (110591283): cyclin-dependent kinase 7 isoform X1 [K02202; EC 2.7.11.22, 2.7.11.23]
* 110576654: TATA box-binding protein-like 1 [K03120]
* TBP (110583080): TATA-box-binding protein [K03120]
* TBPL1 (110583347): TATA box-binding protein-like 1 [K03120]
* TBPL2 (110590692): TATA box-binding protein-like 2 [K03120]
* GTF2I (110589916): general transcription factor II-I isoform X1 [K03121]
* GTF2A1 (110571490): transcription initiation factor IIA subunit 1 isoform X1 [K03122]
* GTF2A1L (110590359): TFIIA-alpha and beta-like factor isoform X1 [K03122]
* 110571813: transcription initiation factor IIA subunit 2-like [K03123]
* GTF2A2 (110583843): transcription initiation factor IIA subunit 2 [K03123]
* 110585351: transcription initiation factor IIA subunit 2 [K03123]
* GTF2B (110580339): transcription initiation factor IIB isoform X1 [K03124]
* 110571624: transcription initiation factor TFIID subunit 1 [K03125; EC 2.3.1.48, 2.7.11.1]
* TAF12 (110574826): transcription initiation factor TFIID subunit 12 [K03126]
* TAF13 (110580412): transcription initiation factor TFIID subunit 13 [K03127]
* TAF2 (110578878): transcription initiation factor TFIID subunit 2 [K03128]
* TAF4 (110569908): transcription initiation factor TFIID subunit 4 [K03129]
* TAF4B (110577045): transcription initiation factor TFIID subunit 4B isoform X1 [K03129]
* TAF5L (110585962): TAF5-like RNA polymerase II p300\/CBP-associated factor-associated factor 65 kDa subunit 5L isoform X1 [K03130]
* TAF5 (110589159): transcription initiation factor TFIID subunit 5 isoform X1 [K03130]
* TAF6 (110571968): transcription initiation factor TFIID subunit 6 [K03131]
* TAF6L (110575910): TAF6-like RNA polymerase II p300\/CBP-associated factor-associated factor 65 kDa subunit 6L [K03131]
* TAF7L (110585406): transcription initiation factor TFIID subunit 7-like [K03132]
* TAF7 (110591284): transcription initiation factor TFIID subunit 7 [K03132]
* TAF9B (110578848): transcription initiation factor TFIID subunit 9B [K03133]
* TAF10 (110576526): transcription initiation factor TFIID subunit 10 [K03134]
* TAF11 (110575605): transcription initiation factor TFIID subunit 11 [K03135]
* GTF2E1 (110582448): general transcription factor IIE subunit 1 [K03136]
* GTF2E2 (110584070): transcription initiation factor IIE subunit beta [K03137]
* GTF2F1 (110593712): transcription initiation factor TFIIF subunit alpha [K03138]
* GTF2H1 (110576247): LOW QUALITY PROTEIN: general transcription factor IIH subunit 1 [K03141]
* 110589766: general transcription factor IIH subunit 2 [K03142]
* GTF2H3 (110588286): general transcription factor IIH subunit 3 isoform X1 [K03143]
* GTF2H4 (110586847): general transcription factor IIH subunit 4 [K03144]
* CCNH (110589085): cyclin H [K06634]
* MNAT1 (110590631): CDK-activating kinase assembly factor MAT1 [K10842]
* ERCC3 (110585736): DNA excision repair protein ERCC-3 [K10843; EC 5.6.2.4]
* ERCC2 (110572681): general transcription and DNA repair factor IIH helicase subunit XPD [K10844; EC 5.6.2.3]
* GTF2H5 (110583369): TFIIH basal transcription factor complex TTD-A subunit [K10845]
* 110584880: TFIIH basal transcription factor complex TTD-A subunit [K10845]
* TAF9 (110591222): transcription initiation factor TFIID subunit 9 [K14535]
* 110593359: transcription initiation factor TFIID subunit 9 [K14535]
* TAF8 (110581969): transcription initiation factor TFIID subunit 8 [K14649]
* TAF3 (110586471): transcription initiation factor TFIID subunit 3 [K14650]
* TAF15 (110592989): TATA-binding protein-associated factor 2N isoform X1 [K14651]

The pathway described above: Basal transcription factors - Neomonachus schauinslandi (Hawaiian monk seal)
KEGG pathway nsu03022
Class: Genetic Information Processing > Transcription
